Carbohydrate-active enzymes of one genome, by CAZy family (locus or protein name [GenBank protein]).
Glycoside Hydrolases (GH) in 130 proteins; GlycosylTransferases (GT) in 78 proteins; Polysaccharide Lyases (PL) in 6 proteins; Carbohydrate Esterases (CE) in 12 proteins; Auxiliary Activitys (AA) in 3 proteins; Carbohydrate-Binding Modules (CBM) in 51 proteins

GH1
  N8I87_14955 [UXY27748.1]
  N8I87_33975 [UXY31069.1]
  N8I87_13280 [UXY27461.1]
GH2
  N8I87_31940 [UXY30711.1]
  N8I87_04225 [UXY25861.1]
GH2+CBM42
  N8I87_37465 [UXY31680.1]
GH3
  N8I87_24215 [UXY29355.1]
  N8I87_38915 [UXY31935.1]
  N8I87_38300 [UXY31826.1]
  N8I87_14650 [UXY27693.1]
  N8I87_12565 [UXY27342.1]
  N8I87_26875 [UXY29829.1]
GH4
  N8I87_14255 [UXY27626.1]
  N8I87_34240 [UXY31116.1]
GH5
  N8I87_37150 [UXY31621.1]
  N8I87_35430 [UXY31313.1]
  N8I87_36425 [UXY31494.1]
GH6
  N8I87_07105 [UXY32513.1]
  N8I87_15140 [UXY27779.1]
GH10+CBM2
  N8I87_24245 [UXY29361.1]
GH12
  N8I87_29480 [UXY30270.1]
GH13
  N8I87_09875 [UXY26864.1]
  N8I87_03805 [UXY25781.1]
  N8I87_31655 (TreY) [UXY30661.1]
  N8I87_01575 [UXY25382.1]
  N8I87_28110 (TreS) [UXY30033.1]
  N8I87_11625 [UXY32552.1]
  N8I87_03810 (TreS) [UXY25782.1]
  N8I87_34320 [UXY31129.1]
  N8I87_11615 [UXY27176.1]
GH13+CBM41+CBM41+CBM48+GH13
  N8I87_11610 (PulA) [UXY27175.1]
GH15
  N8I87_08940 [UXY26694.1]
  N8I87_32635 [UXY30834.1]
  N8I87_09280 [UXY26755.1]
  N8I87_02875 [UXY25612.1]
  N8I87_21145 [UXY28812.1]
  N8I87_36700 [UXY31542.1]
GH16+CBM13
  N8I87_36020 [UXY31423.1]
GH16+CBM6
  N8I87_34200 [UXY31110.1]
GH18
  N8I87_13145 [UXY32569.1]
  N8I87_06990 [UXY26344.1]
GH18+CBM5
  N8I87_03385 [UXY25705.1]
GH20
  N8I87_14845 [UXY27729.1]
  N8I87_24940 [UXY32714.1]
  N8I87_15725 [UXY27879.1]
GH23
  N8I87_18945 [UXY32645.1]
GH25
  N8I87_28275 [UXY30064.1]
  N8I87_37010 [UXY31595.1]
  N8I87_27235 [UXY29886.1]
GH26
  N8I87_24050 [UXY29328.1]
GH27+CBM35
  N8I87_40520 [UXY32197.1]
GH28+GH29+CBM32+GH27+GH18
  N8I87_33745 [UXY31032.1]
GH30+CBM13
  N8I87_28645 [UXY30130.1]
GH31
  N8I87_06785 [UXY26306.1]
GH33
  N8I87_13240 [UXY27454.1]
  N8I87_33775 [UXY31037.1]
  N8I87_11815 [UXY27212.1]
GH35
  N8I87_12665 [UXY27361.1]
GH36
  N8I87_34810 [UXY31214.1]
GH38
  N8I87_35440 [UXY31315.1]
  N8I87_34245 [UXY31117.1]
GH39
  N8I87_08670 [UXY26644.1]
GH42
  N8I87_35025 [UXY31249.1]
GH43+CBM13
  N8I87_31895 [UXY30703.1]
GH43+CBM42
  N8I87_35755 [UXY31373.1]
GH46
  N8I87_37180 [UXY31627.1]
GH47+CBM13
  N8I87_35855 [UXY31391.1]
GH51
  N8I87_12670 [UXY27362.1]
GH55
  N8I87_33955 [UXY31066.1]
GH63
  N8I87_13090 [UXY27429.1]
GH64
  N8I87_03650 [UXY25754.1]
GH65
  N8I87_36630 [UXY31528.1]
  N8I87_38525 [UXY31866.1]
  N8I87_03230 [UXY25675.1]
GH74
  N8I87_33660 (fragment) [UXY32927.1]
GH75
  N8I87_33700 [UXY31024.1]
  N8I87_04505 [UXY25912.1]
GH77
  N8I87_14195 (MalQ) [UXY27615.1]
GH81
  N8I87_40980 [UXY32260.1]
GH84
  N8I87_28230 [UXY30055.1]
GH85
  N8I87_35435 [UXY31314.1]
GH87+CBM32
  N8I87_34325 [UXY31130.1]
GH88
  N8I87_40865 [UXY32241.1]
  N8I87_37445 (fragment) [UXY31676.1]
GH92
  N8I87_35350 [UXY31300.1]
  N8I87_31250 [UXY30586.1]
GH92+CBM13
  N8I87_38190 [UXY31810.1]
GH105
  N8I87_33735 [UXY31030.1]
GH113
  N8I87_10480 [UXY26970.1]
GH114
  N8I87_36180 [UXY32836.1]
GH128
  N8I87_04760 (fragment) [UXY25952.1]
GH154
  N8I87_31915 [UXY30706.1]
GH171
  N8I87_08475 [UXY26606.1]
  N8I87_38640 [UXY31886.1]
GH176
  N8I87_30105 [UXY32776.1]
  N8I87_13095 [UXY27430.1]
GH178
  N8I87_12165 [UXY27268.1]
GH184
  N8I87_26335 [UXY29731.1]
GHnc
  N8I87_09105 [UXY26721.1]
  N8I87_25865 [UXY29644.1]
  N8I87_26545 [UXY29767.1]
  N8I87_38595 [UXY31878.1]
  N8I87_01390 [UXY25352.1]
  N8I87_12225 [UXY27280.1]
  N8I87_10290 [UXY26935.1]
  N8I87_23465 [UXY29222.1]
  N8I87_16785 [UXY28063.1]
GHnc+CBM50
  N8I87_16500 [UXY28012.1]
  N8I87_35325 [UXY31296.1]
  N8I87_08825 [UXY26672.1]
GT1
  N8I87_06315 [UXY26224.1]
  N8I87_42805 [UXY33042.1]
GT2
  N8I87_06960 [UXY26339.1]
  N8I87_38320 [UXY31830.1]
  N8I87_36365 [UXY31483.1]
  N8I87_16225 [UXY27963.1]
  N8I87_15965 [UXY27920.1]
  N8I87_08650 [UXY26640.1]
  N8I87_38790 [UXY31913.1]
  N8I87_24045 [UXY32702.1]
  N8I87_25580 [UXY29593.1]
  N8I87_24065 [UXY29331.1]
  N8I87_36950 [UXY31584.1]
  N8I87_25540 [UXY29585.1]
  N8I87_42440 [UXY32973.1]
  N8I87_38835 [UXY31920.1]
  N8I87_37350 [UXY32848.1]
  N8I87_13670 [UXY32581.1]
  N8I87_25530 [UXY29583.1]
  N8I87_10490 [UXY32541.1]
  N8I87_15970 [UXY27921.1]
  N8I87_38850 [UXY31923.1]
  N8I87_15935 [UXY27914.1]
  N8I87_15905 [UXY27908.1]
  N8I87_15130 [UXY27777.1]
  N8I87_15895 [UXY27906.1]
  N8I87_04830 [UXY25964.1]
  N8I87_20605 (MftF) [UXY28721.1]
  N8I87_25620 [UXY29600.1]
  N8I87_20450 [UXY28692.1]
  N8I87_15900 [UXY27907.1]
  N8I87_19600 [UXY28548.1]
  N8I87_38855 [UXY31924.1]
  N8I87_25030 [UXY29498.1]
  N8I87_21665 [UXY28901.1]
GT4
  N8I87_12715 [UXY27370.1]
  N8I87_39215 [UXY31990.1]
  N8I87_18590 (MshA) [UXY28388.1]
  N8I87_42405 (fragment) [UXY32967.1]
  N8I87_06905 [UXY26328.1]
  N8I87_26525 [UXY29765.1]
  N8I87_34110 [UXY31095.1]
  N8I87_01080 [UXY25297.1]
  N8I87_07495 [UXY26436.1]
  N8I87_34155 (fragment) [UXY31103.1]
  N8I87_12175 [UXY27270.1]
  N8I87_17435 (fragment) [UXY28180.1]
  N8I87_06900 [UXY26327.1]
  N8I87_08955 [UXY26697.1]
  N8I87_35340 (GlgA) [UXY31298.1]
  N8I87_42460 [UXY32977.1]
  N8I87_11090 [UXY27083.1]
GT20
  N8I87_18305 [UXY28335.1]
GT26
  N8I87_42485 [UXY32982.1]
  N8I87_38885 [UXY31930.1]
GT28
  N8I87_10835 (MurG) [UXY27035.1]
GT35
  N8I87_28125 [UXY30035.1]
GT39
  N8I87_16805 [UXY28067.1]
GT51
  N8I87_20265 [UXY32659.1]
  N8I87_21810 [UXY28924.1]
  N8I87_15400 [UXY32606.1]
  N8I87_25935 [UXY29657.1]
  N8I87_12415 [UXY32562.1]
  N8I87_21180 [UXY28817.1]
GT81
  N8I87_18300 [UXY28334.1]
GT87
  N8I87_18190 (fragment) [UXY32638.1]
  N8I87_13570 [UXY27512.1]
GT119
  N8I87_10840 (FtsW) [UXY27036.1]
  N8I87_27335 [UXY29905.1]
  N8I87_13915 (RodA) [UXY27567.1]
  N8I87_20685 [UXY28735.1]
GTnc
  N8I87_08780 [UXY26664.1]
  N8I87_16160 [UXY27951.1]
  N8I87_22120 [UXY28982.1]
  N8I87_08655 [UXY26641.1]
  N8I87_42420 [UXY32969.1]
  N8I87_34730 [UXY31199.1]
PL1+CE8
  N8I87_18845 [UXY32643.1]
PL3
  N8I87_09550 [UXY26806.1]
PL8
  N8I87_28705 [UXY30141.1]
PL38
  N8I87_07100 [UXY26364.1]
PL42
  N8I87_35925 [UXY31405.1]
PLnc
  N8I87_18580 [UXY32640.1]
CE4
  N8I87_32175 [UXY30753.1]
  N8I87_35560 [UXY31337.1]
  N8I87_02975 [UXY25628.1]
CE4+GT2
  N8I87_21175 [UXY28816.1]
CE7
  N8I87_04565 [UXY25924.1]
CE8
  N8I87_09565 [UXY32531.1]
CE9
  N8I87_18330 (NagA) [UXY28340.1]
CE12
  N8I87_31910 [UXY30705.1]
CE14
  N8I87_25505 (McA) [UXY32725.1]
  N8I87_26270 (MshB) [UXY29720.1]
  N8I87_39425 [UXY32030.1]
AA10
  N8I87_31580 [UXY30646.1]
  N8I87_08715 [UXY26653.1]
  N8I87_15105 [UXY27773.1]
CBM2
  N8I87_32000 [UXY30720.1]
CBM2+GH18
  N8I87_27760 [UXY29971.1]
  N8I87_14965 [UXY27750.1]
  N8I87_38115 [UXY31797.1]
CBM2+GH48
  N8I87_33665 [UXY31018.1]
CBM2+GH5
  N8I87_33670 [UXY31019.1]
CBM2+GH6
  N8I87_33675 [UXY31020.1]
CBM11+GH3
  N8I87_28650 [UXY30131.1]
CBM13
  N8I87_24120 [UXY32704.1]
  N8I87_42315 [UXY32952.1]
  N8I87_39085 [UXY31966.1]
  N8I87_01300 [UXY25336.1]
CBM16+GH18
  N8I87_34250 [UXY31118.1]
  N8I87_29425 [UXY30262.1]
  N8I87_25740 [UXY29623.1]
CBM32
  N8I87_37625 [UXY31710.1]
CBM35
  N8I87_33750 [UXY31033.1]
  N8I87_18340 [UXY28342.1]
CBM42
  N8I87_09750 [UXY26841.1]
  N8I87_12085 [UXY32560.1]
CBM48+GH13
  N8I87_31630 (TreZ) [UXY30656.1]
  N8I87_03790 (GlgX) [UXY25778.1]
  N8I87_28100 (GlgB) [UXY30031.1]
  N8I87_28175 (GlgX) [UXY30044.1]
  N8I87_03820 (GlgB) [UXY25784.1]
  N8I87_31660 (GlgX) [UXY30662.1]
CBM50
  N8I87_16505 [UXY28013.1]
  N8I87_34815 [UXY31215.1]
CBM63
  N8I87_10195 [UXY26918.1]
CBMnc
  N8I87_16345 [UXY27986.1]
  N8I87_36240 [UXY31461.1]
  N8I87_33000 [UXY30897.1]
CBMnc+GH92
  N8I87_31265 [UXY32785.1]

This is Streptomyces sp. HUAS 15-9.